Organism: Daucus carota
Source: MapMan bin assignment (PLAZA 5.0)

Genes assigned to this bin (2):
- DCAR_023243
- DCAR_014751

MapMan bin: RNA biosynthesis > RNA polymerase II-dependent transcription > transcription co-activation > MEDIATOR complex > tail module > component MED14
Identifier: 15.3.4.4.3.4
Parent bin: RNA biosynthesis > RNA polymerase II-dependent transcription > transcription co-activation > MEDIATOR complex > tail module
